EMBL GEMs Rummeliibacillus stabekisii PP9: Purine metabolism
Organism: Rummeliibacillus stabekisii PP9
5 reactions and 5 genes.
The model file names no subsystems; reactions are grouped by the subsystem or pathway that their identifiers have in BiGG, VMH, KEGG or MetaCyc, so a group may be only a fragment of its pathway.

- Allantoin [extracellular space] + H+ [extracellular space] <=> Allantoin [cytosol] + H+ [cytosol]. Allantoin transport in via proton symport, encoded by WP_066786959.1.
- ATP + Deoxyadenosine => ADP + DAMP + H+ in the cytosol. Deoxyadenosine kinase (EC 2.7.1.76), encoded by WP_066791238.1.
- ATP + Deoxyguanosine => ADP + DGMP + H+ in the cytosol. Deoxyguanosine kinase (EC 2.7.1.113, 2.7.1.145, 2.7.1.74), encoded by WP_066791236.1.
- Guanosine + H2O => Guanine + D-Ribose in the cytosol. Gnnuc (EC 3.2.2.8), encoded by WP_066784174.1.
- ATP + IDP => ADP + ITP in the cytosol. Nucleoside diphosphate kinase  ATPIDP (EC 2.7.4.6), encoded by WP_066786060.1.

Genes: WP_066786959.1, WP_066791238.1, WP_066791236.1, WP_066784174.1, WP_066786060.1